EMBL GEMs Sphingomonas changbaiensis NBRC 104936: Glucan Metabolism
Organism: Sphingomonas changbaiensis NBRC 104936
3 reactions and 1 gene.
The model file names no subsystems; reactions are grouped by the subsystem or pathway that their identifiers have in BiGG, VMH, KEGG or MetaCyc, so a group may be only a fragment of its pathway.

reaction | equation | compartment | EC | gene rule | PMID
Glucan hydrolysis by beta-1,4- and beta-1,3 glucosidase | 249 H2O + Beta-1,3/1,4-glucan (Barley, n=1500, Glc beta1->3,4 Glc) → 250 Beta-1,3/1,4-glucan (Barley, n=6, Glc beta1->3,4 Glc) | extracellular space | - | WP_052733887.1 | -
Glucan hydrolysis by beta-1,4- and beta-1,3 glucosidase | 309 H2O + Beta-1,3/1,4-glucan (Barley, n=1500, Glc beta1->3,4 Glc) → 180 Beta-1,3/1,4-glucan (Barley, n=4, Glc beta1->3,4 Glc) + 130 Beta-1,3/1,4-glucan (Barley, n=6, Glc beta1->3,4 Glc) | extracellular space | - | WP_052733887.1 | -
Glucan hydrolysis by beta-1,4- and beta-1,3 glucosidase | 374 H2O + Beta-1,3/1,4-glucan (Barley, n=1500, Glc beta1->3,4 Glc) → 375 Beta-1,3/1,4-glucan (Barley, n=4, Glc beta1->3,4 Glc) | extracellular space | - | WP_052733887.1 | -